Organism: Syntrophotalea carbinolica DSM 2380, genome GCF_000012885.1 (Thermodesulfobacteriota); 8 of 10 orthologous groups of one pathway present.

- ThrA, Homoserine dehydrogenase (COG0460; EC 1.1.1.3): PCAR_RS08155 (WP_011341180.1, 436 aa)
- MET2, Homoserine O-acetyltransferase (COG2021; EC 2.3.1.31): PCAR_RS02795 (WP_011340104.1, 372 aa)
- MET17, O-acetylhomoserine sulfhydrylase (COG2873; EC 2.5.1.49): PCAR_RS08165 (WP_011341182.1, 430 aa), PCAR_RS09580 (WP_011341453.1, 429 aa)
- MetE, Methionine synthase II (cobalamin-independent) (COG0620; EC 2.1.1.14): PCAR_RS02895 (WP_011340124.1, 758 aa)
- MetH1, Methionine synthase I (cobalamin-dependent), methyltransferase domain (COG0646; EC 2.1.1.13): PCAR_RS01825 (WP_011339904.1, 609 aa), PCAR_RS14795 (WP_011342501.1, 801 aa)
- MetH2, Methionine synthase I, cobalamin-binding domain (COG1410; EC 2.1.1.13): PCAR_RS14795 (WP_011342501.1, 801 aa)
- MetK, S-adenosylmethionine synthetase (COG0192; EC 2.5.1.6): PCAR_RS10645 (WP_011341674.1, 389 aa)
- MetK2, Archaeal S-adenosylmethionine synthetase (COG1812; EC 2.5.1.6): PCAR_RS01525 (WP_011339845.1, 400 aa)
Not found in this genome: MetA (COG1897), MetC (COG0626)

Pathway or system: Methionine biosynthesis.
